DTMP biosynthesis via salvage pathway in Massilia eurypsychrophila

Class: Pyrimidine metabolism. Proteins placed by automatic annotation (unreviewed entries).

Sub-pathway: dTMP from thymine
Step 1 of 2: thymidine phosphorylase (EC 2.4.2.4); pyrimidine-nucleoside phosphorylase (EC 2.4.2.2). Genes: deoA (CR105_08735, A0A2G8TGS7)
  thymidine + phosphate = 2-deoxy-alpha-D-ribose 1-phosphate + thymine [RHEA:16037]
